A KEGG organism pathway
Organism: Macaca fascicularis (crab-eating macaque) (Eukaryotes > Animals > Mammals > Primates)
Derived from the reference map by orthology, which does not show that the pathway is active here.

Interactions and regulation (reference wiring, genes placed by orthology):
* HHEX acts indirectly on PDX1.
* PDX1 induces expression of NR5A2.
* MNX1 acts indirectly on PDX1.
* ONECUT1 induces expression of PDX1.
* ONECUT1 induces expression of HNF1B and NEUROG3.
* NEUROG3 induces expression of NKX2-2, PAX6, PAX4 and NEUROD1.
* NKX2-2 acts indirectly on NKX6-1.
* HES1 inhibits NEUROG3.
* FOXA2 induces expression of PDX1.
* PDX1 induces expression of NKX6-1 and HNF4A.
* HNF4A induces expression of PKLR and SLC2A2.
* MAFA induces expression of PDX1 and INS.
* PAX6 induces expression of PDX1, IAPP, GCK and INS.
* HNF1A induces expression of HNF4A, HNF4G and FOXA3.
* NKX2-2 induces expression of INS, GCK and IAPP.
* NEUROD1 induces expression of INS, GCK and IAPP.

Genes:
* INS (102133184): insulin [K04526]
* HES1 (102146862): transcription factor HES-1 [K06054]
* HNF4A (102133007): hepatocyte nuclear factor 4-alpha isoform X1 [K07292]
* SLC2A2 (102130700): solute carrier family 2, facilitated glucose transporter member 2 isoform X1 [K07593]
* PDX1 (102140063): pancreas/duodenum homeobox protein 1 [K07594]
* MAFA (102126714): transcription factor MafA [K07595]
* HHEX (102130174): hematopoietically-expressed homeobox protein HHEX [K08024]
* MNX1 (102131862): motor neuron and pancreas homeobox protein 1 [K08025]
* ONECUT1 (107130210): hepatocyte nuclear factor 6 isoform X1 [K08026]
* ONECUT1 (135964334): one cut domain, family member 1 (hepatocyte nuclear factor 6) [K08026]
* NR5A2 (102118887): nuclear receptor subfamily 5 group A member 2 isoform X4 [K08027]
* NEUROG3 (102144123): neurogenin-3 [K08028]
* NKX2-2 (102133003): homeobox protein Nkx-2.2 [K08029]
* NKX6-1 (102117152): homeobox protein Nkx-6.1 [K08030]
* PAX6 (101925834): paired box protein Pax-6 isoform X1 [K08031]
* PAX4 (102134550): paired box protein Pax-4 isoform X1 [K08032]
* NEUROD1 (101925532): neurogenic differentiation factor 1 [K08033]
* HNF1B (102115182): hepatocyte nuclear factor 1-beta isoform X1 [K08034]
* FOXA2 (102127085): hepatocyte nuclear factor 3-beta isoform X1 [K08035]
* HNF1A (102122420): hepatocyte nuclear factor 1-alpha isoform X1 [K08036]
* HNF4G (102124662): hepatocyte nuclear factor 4-gamma isoform X1 [K08037]
* FOXA3 (102133765): hepatocyte nuclear factor 3-gamma [K08038]
* IAPP (102137725): islet amyloid polypeptide [K08039]
* BHLHA15 (102120703): class A basic helix-loop-helix protein 15 [K08040]
* PKLR (102116429): pyruvate kinase PKLR isoform X5 [K12406; EC 2.7.1.40]
* GCK (102127599): hexokinase-4 isoform X2 [K12407; EC 2.7.1.2]
* RFX6 (102122638): DNA-binding protein RFX6 [K19521]

This pathway is Maturity onset diabetes of the young - Macaca fascicularis (crab-eating macaque).
KEGG pathway mcf04950
Class: Human Diseases > Endocrine and metabolic disease

About 2-5% of type II diabetic patients suffer from a monogenic disease with autosomal dominant inheritance. This monogenic form of type II diabetes is called maturity onset diabetes of the young (MODY). We now know that MODY is caused by heterozygous mutations in at least five genes encoding transcription factors: HNF4alpha (MODY1), HNF1alpha (MODY3), PDX1 (MODY4), HNF1beta (MODY5) and NEUROD1 (MODY6). MODY2, which is so far the only subtype not related to a transcription factor, is caused by mutations in the glucokinase gene. Mutations of MODY transcription factor genes lead to abnormal expression of genes involved in pancreatic islet development and metabolism.
